Organism: Sphingobium terrigena. Proteins placed by automatic annotation (unreviewed entries).

Sub-pathway: heme O from protoheme
Step 1 of 1: heme o synthase (EC 2.5.1.141). Genes: ctaB (D0Z70_10505, A0A418YT18)
  heme b + (2E,6E)-farnesyl diphosphate + H2O = Fe(II)-heme o + diphosphate [RHEA:28070]

Pathway: heme O biosynthesis (porphyrin-containing compound metabolism) in Sphingobium terrigena.
